Organism: Evtepia gabavorous. Proteins placed by automatic annotation (unreviewed entries).

Member: N-acetylglucosaminyldiphosphoundecaprenol N-acetyl-beta-D-mannosaminyltransferase (EC 2.4.1.187). Genes: DV520_02420 (A0A3E2B669)
  UDP-N-acetyl-alpha-D-mannosamine + N-acetyl-alpha-D-glucosaminyl-di-trans,octa-cis-undecaprenyl diphosphate = N-acetyl-beta-D-mannosaminyl-(1->4)-N-acetyl-alpha-D-glucosaminyl di-trans,octa-cis-undecaprenyl diphosphate + UDP + H(+) [RHEA:16053]

Pathway: teichoic acid biosynthesis (cell wall biogenesis) in Evtepia gabavorous.
